Organism: Haloarcula taiwanensis. Proteins placed by automatic annotation (unreviewed entries).

Sub-pathway: D-glyceraldehyde 3-phosphate and glycerone phosphate from D-glucose
Step 2 of 4: glucose-6-phosphate isomerase (EC 5.3.1.9). Genes: pgi (BVU17_02135, A0A2H4ZV94)
  alpha-D-glucose 6-phosphate = beta-D-fructose 6-phosphate [RHEA:11816]

Sub-pathway: D-glyceraldehyde 3-phosphate from glycerone phosphate
Step 1 of 1: triose-phosphate isomerase (EC 5.3.1.1). Genes: tpiA (BVU17_05405, A0A2H4ZWY0)
  D-glyceraldehyde 3-phosphate = dihydroxyacetone phosphate [RHEA:18585]

Sub-pathway: pyruvate from D-glyceraldehyde 3-phosphate
Step 1 of 5: glyceraldehyde-3-phosphate dehydrogenase (phosphorylating) (EC 1.2.1.12); glyceraldehyde-3-phosphate dehydrogenase (NAD(P)(+)) (phosphorylating) (EC 1.2.1.59). Genes: gap (BVU17_13275, A0A2H5A129)
  D-glyceraldehyde 3-phosphate + phosphate + NAD(+) = (2R)-3-phospho-glyceroyl phosphate + NADH + H(+) [RHEA:10300]
  D-glyceraldehyde 3-phosphate + phosphate + NADP(+) = (2R)-3-phospho-glyceroyl phosphate + NADPH + H(+) [RHEA:10296]
Step 2 of 5: phosphoglycerate kinase (EC 2.7.2.3). Genes: pgk (BVU17_13640, A0A2H5A1D5)
  (2R)-3-phosphoglycerate + ATP = (2R)-3-phospho-glyceroyl phosphate + ADP [RHEA:14801]
Step 3 of 5: phosphoglycerate mutase (2,3-diphosphoglycerate-dependent) (EC 5.4.2.11); phosphoglycerate mutase (2,3-diphosphoglycerate-independent) (EC 5.4.2.12). Genes: gpmI (BVU17_03110, A0A2H4ZVP9)
  (2R)-2-phosphoglycerate = (2R)-3-phosphoglycerate [RHEA:15901]
Step 4 of 5: phosphopyruvate hydratase (EC 4.2.1.11). Genes: eno (BVU17_04075, A0A2H4ZWA9)
  (2R)-2-phosphoglycerate = phosphoenolpyruvate + H2O [RHEA:10164]
Step 5 of 5: pyruvate kinase (EC 2.7.1.40). Genes: BVU17_06115 (A0A2H5A289)
  pyruvate + ATP = phosphoenolpyruvate + ADP + H(+) [RHEA:18157]

Pathway: glycolysis (carbohydrate degradation) in Haloarcula taiwanensis.
